AGORA2 Haemophilus parahaemolyticus CCUG 3716 3716T: Tyrosine metabolism
Organism: Haemophilus parahaemolyticus CCUG 3716 3716T
3 reactions and 5 genes.
Reactions are grouped by the subsystem they have in other AGORA2 strains.

- NAD+ + Prephenate → 3-(4-hydroxyphenyl)pyruvate + CO2 + NADH in the cytoplasm. prephenate dehydrogenase (EC 1.3.1.12), encoded by B0185_RS07970. MetaNetX MNXR4402.
- 2-Oxoglutarate + L-tyrosine ⇌ 3-(4-hydroxyphenyl)pyruvate + L-glutamate in the cytoplasm. Tyrosine Transaminase (EC 2.6.1.1, 2.6.1.5, 2.6.1.57, 2.6.1.9), encoded by B0185_RS02290 or B0185_RS04825 or (B0185_RS03205 and B0185_RS00315). KEGG R00734; MetaNetX MNXR105000.
- NADP+ + Prephenate → 3-(4-hydroxyphenyl)pyruvate + CO2 + NADPH in the cytoplasm. PrephenateNADP+ oxidoreductase(decarboxylating) (EC 1.3.1.13), encoded by B0185_RS07970. MetaNetX MNXR4403.

Genes: B0185_RS07970, B0185_RS02290, B0185_RS04825, B0185_RS03205, B0185_RS00315